Organism: Deinococcus terrestris. Proteins placed by automatic annotation (unreviewed entries).

Member: ribonucleoside-diphosphate reductase (EC 1.17.4.1). Genes: nrdE (F8S09_14795, A0A7X1NY40)
  a 2'-deoxyribonucleoside 5'-diphosphate + [thioredoxin]-disulfide + H2O = a ribonucleoside 5'-diphosphate + [thioredoxin]-dithiol [RHEA:23252]
Other members. Genes: F8S09_14800 (A0A7X1TSX4)

Pathway: DNA replication (genetic information processing) in Deinococcus terrestris.
